[Clostridium]_celerecrescens_strain_152B_SEED_model (LuisSoares/MMinte): Pentose phosphate pathway
Organism: Lacrimispora celerecrescens
15 reactions and 62 genes.
The model file names no subsystems; reactions are grouped by the subsystem or pathway that their identifiers have in BiGG, VMH, KEGG or MetaCyc, so a group may be only a fragment of its pathway.

- GLCN => H2O + 2-keto-3-deoxygluconate in the cytosol_0. D gluconate hydro lyase 2 dehydro 3 deoxy D gluconate forming (EC 4.2.1.140, 4.2.1.39), encoded by fig|29354.3.peg.1288.
- 2-Keto-3-deoxy-6-phosphogluconate <=> Pyruvate + Glyceraldehyde3-phosphate in the cytosol_0. 2 dehydro 3 deoxy D gluconate 6 phosphate D glyceraldehyde 3 phosphate lyase (EC 4.1.2.-, 4.1.2.14), encoded by (fig|29354.3.peg.1533 or fig|29354.3.peg.3066) and (fig|29354.3.peg.1533 or fig|29354.3.peg.3066 or RefSeq.29354.3.JPME01000010.CDS.171469.171816.rev).
- Glyceraldehyde3-phosphate + Sedoheptulose7-phosphate <=> D-fructose-6-phosphate + D-Erythrose4-phosphate in the cytosol_0. sedoheptulose 7 phosphate D glyceraldehyde 3 phosphate glyceronetransferase (EC 2.2.1.2), encoded by (RefSeq.29354.3.JPME01000019.CDS.27330.27983.rev or fig|29354.3.peg.3248 or fig|29354.3.peg.2165 or RefSeq.29354.3.JPME01000005.CDS.23054.23707.fwd or RefSeq.29354.3.JPME01000008.CDS.162245.162925.rev or fig|29354.3.peg.682 or RefSeq.29354.3.JPME01000013.CDS.11069.11722.rev or fig|29354.3.peg.1230) or (RefSeq.29354.3.JPME01000003.CDS.187632.189566.fwd or RefSeq.29354.3.JPME01000020.CDS.153993.154493.rev).
- deoxyribose-5-phosphate <=> Acetaldehyde + Glyceraldehyde3-phosphate in the cytosol_0. 2 deoxy D ribose 5 phosphate acetaldehyde lyase D glyceraldehyde 3 phosphate forming (EC 4.1.2.4), encoded by RefSeq.29354.3.JPME01000042.CDS.58540.59208.fwd or fig|29354.3.peg.4520 or fig|29354.3.peg.1858 or fig|29354.3.peg.119 or RefSeq.29354.3.JPME01000015.CDS.211149.211784.fwd or RefSeq.29354.3.JPME01000011.CDS.106263.106949.fwd or fig|29354.3.peg.2723.
- Glyceraldehyde3-phosphate + Sedoheptulose7-phosphate <=> ribose-5-phosphate + D-Xylulose5-phosphate in the cytosol_0. Sedoheptulose 7 phosphate D glyceraldehyde 3 phosphate glycolaldehyde transferase (EC 2.2.1.1), encoded by (RefSeq.29354.3.JPME01000005.CDS.61577.62506.fwd or RefSeq.29354.3.JPME01000013.CDS.12777.13712.rev or RefSeq.29354.3.JPME01000017.CDS.40675.42461.fwd or RefSeq.29354.3.JPME01000046.CDS.1.408.fwd or RefSeq.29354.3.JPME01000013.CDS.13717.14532.rev or fig|29354.3.peg.4609 or RefSeq.29354.3.JPME01000002.CDS.281903.282835.fwd or RefSeq.29354.3.JPME01000005.CDS.60753.61580.fwd or RefSeq.29354.3.JPME01000002.CDS.281076.281906.fwd) or (fig|29354.3.peg.714 or fig|29354.3.peg.309 or fig|29354.3.peg.2168) or (fig|29354.3.peg.308 or fig|29354.3.peg.2169 or fig|29354.3.peg.713).
- ribose-5-phosphate <=> D-Ribulose5-phosphate in the cytosol_0. D ribose 5 phosphate aldose ketose isomerase (EC 5.3.1.6), encoded by fig|29354.3.peg.437.
- D-Ribulose5-phosphate <=> D-Xylulose5-phosphate in the cytosol_0. D-Ribulose-5-phosphate 3-epimerase (EC 5.1.3.1), encoded by (fig|29354.3.peg.3304 or RefSeq.29354.3.JPME01000020.CDS.47829.48491.rev) or (RefSeq.29354.3.JPME01000003.CDS.140865.141419.fwd or fig|29354.3.peg.506).
- ATP + D-Ribose <=> ADP + H+ + ribose-5-phosphate in the cytosol_0. ATP:D-ribose 5-phosphotransferase (EC 2.7.1.15), encoded by RefSeq.29354.3.JPME01000015.CDS.211800.212744.fwd or fig|29354.3.peg.75 or fig|29354.3.peg.4401 or fig|29354.3.peg.334 or fig|29354.3.peg.65 or fig|29354.3.peg.2724 or fig|29354.3.peg.704.
- ATP + ribose-5-phosphate <=> AMP + H+ + PRPP in the cytosol_0. ATP D ribose 5 phosphate diphosphotransferase (EC 2.7.6.1), encoded by fig|29354.3.peg.3986 or fig|29354.3.peg.3285.
- Ribose 1-phosphate <=> ribose-5-phosphate in the cytosol_0. D-Ribose 1,5-phosphomutase (EC 5.4.2.2, 5.4.2.7), encoded by (RefSeq.29354.3.JPME01000015.CDS.75559.76746.fwd or fig|29354.3.peg.2598) or (fig|29354.3.peg.1491 or RefSeq.29354.3.JPME01000013.CDS.90126.93098.rev or RefSeq.29354.3.JPME01000010.CDS.127253.127903.rev) or RefSeq.29354.3.JPME01000037.CDS.52950.54212.rev.
- ATP + Glycerate <=> ADP + H+ + 2-Phospho-D-glycerate in the cytosol_0. ATP R glycerate 2 phosphotransferase (EC 2.7.1.-, 2.7.1.165, 2.7.1.31), encoded by fig|29354.3.peg.3301.
- H2O + 6-phospho-D-glucono-1-5-lactone => H+ + 6-Phospho-D-gluconate in the cytosol_0. 6-Phospho-D-glucono-1,5-lactone lactonohydrolase (EC 3.1.1.31), encoded by RefSeq.29354.3.JPME01000002.CDS.74164.74868.fwd or fig|29354.3.peg.434 or RefSeq.29354.3.JPME01000006.CDS.206707.207417.fwd or RefSeq.29354.3.JPME01000003.CDS.61029.62084.fwd.
- ATP + GLCN <=> ADP + H+ + 6-Phospho-D-gluconate in the cytosol_0. ATP:D-Gluconate 6-phosphotransferase (EC 2.7.1.12), encoded by fig|29354.3.peg.4065 or fig|29354.3.peg.4065.
- deoxyribose-1-phosphate <=> deoxyribose-5-phosphate in the cytosol_0. 2-Deoxy-D-ribose 1-phosphate 1,5-phosphomutase (EC 5.4.2.7), encoded by (RefSeq.29354.3.JPME01000015.CDS.75559.76746.fwd or fig|29354.3.peg.2598) or RefSeq.29354.3.JPME01000037.CDS.52950.54212.rev.
- ADP + H+ + deoxyribose-5-phosphate <=> ATP + Thyminose in the cytosol_0. Deoxyribokinase (EC 2.7.1.15), encoded by RefSeq.29354.3.JPME01000015.CDS.211800.212744.fwd or fig|29354.3.peg.75 or fig|29354.3.peg.4401 or fig|29354.3.peg.334 or fig|29354.3.peg.65 or fig|29354.3.peg.2724 or fig|29354.3.peg.704.